GMP biosynthesis in Kitasatospora atroaurantiaca

Class: Purine metabolism. Proteins placed by automatic annotation (unreviewed entries).

Sub-pathway: GMP from XMP (L-Gln route)
Step 1 of 1: GMP synthase (glutamine-hydrolyzing) (EC 6.3.5.2). Genes: guaA (FB465_2805, A0A561EQ78)
  XMP + L-glutamine + ATP + H2O = GMP + L-glutamate + AMP + diphosphate + 2 H(+) [RHEA:11680]
